Fluorobenzoate degradation - Actinoplanes friuliensis
KEGG pathway afs00364
Organism: Actinoplanes friuliensis (Prokaryotes > Bacteria > Actinomycetota > Actinoplanes)
Genes are placed on KEGG's reference pathway by orthology. The organism may not use every step.
Class: Metabolism > Xenobiotics biodegradation and metabolism

Reactions
  2-Bromomaleylacetate => 2-Maleylacetate. 2-Bromomaleylacetate + NADH + H+ <=> 2-Maleylacetate + NAD+ + Bromide (R07781, EC 1.3.1.32). Catalysed by maleylacetate reductase: AFR_25340.
  5-Fluoromuconolactone => 2-Maleylacetate. 5-Fluoromuconolactone + H2O <=> 2-Maleylacetate + Hydrofluoric acid (R08120, EC 3.1.1.45). Catalysed by carboxymethylenebutenolidase: AFR_16400, AFR_42010.
  4-Fluoromuconolactone => 2-Maleylacetate. 4-Fluoromuconolactone + H2O <=> 2-Maleylacetate + Hydrofluoric acid (R08121, EC 3.1.1.45). Catalysed by carboxymethylenebutenolidase: AFR_16400, AFR_42010.
